# Protein modification > phosphorylation > protein serine/threonine phosphatase superfamily > PPP Fe-Zn-dependent phosphatase families > Shewanella-like phosphatase (SLP)

Organism: Lolium perenne
Source: MapMan bin assignment (PLAZA 5.0)

Genes assigned to this bin (2):
- V3.Lp_chr1_0G9616
- V3.Lp_chr4_0G10432

Identifier: 18.4.25.1.8
Parent bin: Protein modification > phosphorylation > protein serine/threonine phosphatase superfamily > PPP Fe-Zn-dependent phosphatase families
